A KEGG organism pathway
Organism: Cryptococcus neoformans var. grubii H99 (Eukaryotes > Fungi > Basidiomycetes > Tremellomycetes)
The steps and any description are KEGG's general ones. This genome's genes are matched to them by orthology.

Reactions:
  Acetyl phosphate <=> Acetate. ATP + Acetate <=> ADP + Acetyl phosphate (R00315, EC 2.7.2.1). Catalysed by acetate kinase: CNAG_06432.
  L-Cysteate => Taurine. L-Cysteate <=> Taurine + CO2 (R01682, EC 4.1.1.15). Catalysed by glutamate decarboxylase: CNAG_05260.
  L-Glutamate => 2-Oxoglutarate. L-Glutamate + NAD+ + H2O <=> 2-Oxoglutarate + Ammonia + NADH + H+ (R00243, EC 1.4.1.2). Catalysed by glutamate dehydrogenase: CNAG_00879.
  Taurine => 5-L-Glutamyl-taurine. (5-L-Glutamyl)-peptide + Taurine <=> Peptide + 5-L-Glutamyl-taurine (R01687, EC 2.3.2.2). Catalysed by gamma-glutamyltranspeptidase / glutathione hydrolase: CNAG_02888, CNAG_03128; gamma-glutamyltranspeptidase / glutathione hydrolase / leukotriene-C4 hydrolase: CNAG_01026.
  3-Sulfino-L-alanine => Hypotaurine. 3-Sulfino-L-alanine <=> Hypotaurine + CO2 (R02466, EC 4.1.1.15). Catalysed by glutamate decarboxylase: CNAG_05260.

Compounds on the reference map, across all species:
Pyruvate; Acetyl-CoA; L-Glutamate; 2-Oxoglutarate; Acetate; L-Alanine; Acetaldehyde; Sulfite; L-Cysteine; Acetyl phosphate; Taurine; L-Cysteate; Hypotaurine; Sulfoacetaldehyde; 3-Sulfino-L-alanine; Cysteamine; Taurocyamine; N-Phosphotaurocyamine; Taurocholate; 2-Hydroxyethanesulfonate; 5-L-Glutamyl-taurine; Aminoacetaldehyde; Sulfoacetate; Sulfoacetyl-CoA

This pathway is Taurine and hypotaurine metabolism - Cryptococcus neoformans var. grubii H99.
KEGG pathway cng00430
Class: Metabolism > Metabolism of other amino acids

Related pathways:
  Cysteine and methionine metabolism; Cyanoamino acid metabolism; Glutathione metabolism; Pyruvate metabolism; Sulfur metabolism
